UDP-L-arabinose biosynthesis and transport

Organism: Jatropha curcas
Source: Plant Reactome R-JCU-1119574; GO: UDP-L-arabinose biosynthetic process (GO:0033358)

Inferred computationally, by protein orthology, from the curated rice pathway; names of forms and residue numbers follow that pathway's proteins.

Parent pathway: Carbohydrate metabolism

Steps (the source gives no order; links and order are inferred where one step's product is used by another):

Reaction 1: UDP-D-glucuronate + H+ -->UDP-D-xylose + CO2
Inputs: H+ + UDP-GlcA
Outputs: UDP-Xyl + CO2
Takes place in: Golgi lumen
Enzyme or catalyst: Homologues of UXS, UDP-D-apiose synthase activity
Where:
  UDP-GlcA = UDP-alpha-D-glucuronate(3-)
  UDP-Xyl = UDP-alpha-D-xylose(2-)
  Homologues of UXS = any of JcCB0652571.10, JcCA0139011.10
Followed by: step 2

Reaction 2: UDP-Xyl->UDP-L-arabinopyranose
Inputs: UDP-Xyl
Outputs: UDP-beta-L-arabinopyranose
Takes place in: Golgi lumen
Followed by: step 3

Reaction 3: UDP-L-arabinopyranose->UDP-Xyl
Inputs: UDP-beta-L-arabinopyranose
Outputs: UDP-Xyl
Takes place in: Golgi lumen
Enzyme or catalyst: JcCB0100701.10 [Golgi membrane], UDP-arabinose 4-epimerase activity (EC 5.1.3.5)
Followed by: step 2

Reaction 4: beta-L-arabinose 1-phosphate+UTP->UDP-L-arabinose+diphosphate
Inputs: UTP + beta-L-arabinose 1-phosphate + H+
Outputs: PPi + UDP-beta-L-arabinopyranose
Takes place in: cytosol
Enzyme or catalyst: JcCB0050341.10, L-arabinokinase activity (EC 2.7.1.46)
Followed by: step 5

Reaction 5: UDP-L-arabinose--->UDP-arabinofuranose
Inputs: UDP-beta-L-arabinopyranose
Outputs: UDP-beta-L-arabinofuranose
Takes place in: cytosol
Followed by: step 6

Reaction 6: UDP-arabinofuranose->UDP-L-arabinose
Inputs: UDP-beta-L-arabinofuranose
Outputs: UDP-beta-L-arabinopyranose
Takes place in: cytosol
Enzyme or catalyst: UAM [Golgi membrane], UDP-arabinopyranose mutase activity (EC 5.4.99.30)
Where:
  UAM = complex of 2 JcCA0313071.10, Homologues of UAM2/RGP2
  Homologues of UAM2/RGP2 = any of JcCB0693201.10, JcCB0335551.10
Followed by: step 5

Reaction 7: UDP-glucose + 2 NAD+ + H2O -->UDP-glucuronate + 2 NADH + 2 H+
Inputs: UDP-Glc + 2 NAD+ + H2O
Outputs: UDP-GlcA + 2 H+ + 2 NADH
Takes place in: cytosol
Enzyme or catalyst: Homologues of UDP-glucose 6-dehydrogenase (LOC_OS12G25690.1), UDP-glucose 6-dehydrogenase activity (EC 1.1.1.22)
Where:
  UDP-Glc = UDP-alpha-D-glucose(2-)
  Homologues of UDP-glucose 6-dehydrogenase (LOC_OS12G25690.1) = any of JcCA0300681.10, JcCA0270671.10, JcCA0043061.10

Participating genes (10): JcCA0043061.10, JcCA0139011.10, JcCA0270671.10, JcCA0300681.10, JcCA0313071.10, JcCB0050341.10, JcCB0100701.10, JcCB0335551.10, JcCB0652571.10, JcCB0693201.10